AMP biosynthesis via salvage pathway in Clostridium porci

Class: Purine metabolism. Proteins placed by automatic annotation (unreviewed entries).

Sub-pathway: AMP from ADP
Step 1 of 1: adenylate kinase (EC 2.7.4.3). Genes: adk (FYJ39_09155, A0A7X2TDA2)
  AMP + ATP = 2 ADP [RHEA:12973]

Sub-pathway: AMP from adenine
Step 1 of 1: adenine phosphoribosyltransferase (EC 2.4.2.7). Genes: apt (FYJ39_11565, A0A7X2TDJ2)
  AMP + diphosphate = 5-phospho-alpha-D-ribose 1-diphosphate + adenine [RHEA:16609]
